Organism: Variibacter gotjawalensis GJW-30, genome GCF_002355335.1 (Alphaproteobacteria); 1 of 1 orthologous groups of one pathway present.

- Eda, 2-keto-3-deoxy-6-phosphogluconate aldolase (COG0800; EC 4.1.2.14): GJW30_RS01395 (WP_096350763.1, 209 aa)

Pathway or system: Entner-Doudoroff pathway.
